Protein modification > peptide maturation > endomembrane system > SPC endoplasmic signal peptidase complex > SPCs3 component
Galdieria sulphuraria, MapMan bin assignment (Mercator4 X4, Ensembl Plants 39)

Identifier: 18.14.1.1.4
Parent bin: Protein modification > peptide maturation > endomembrane system > SPC endoplasmic signal peptidase complex

Genes assigned to this bin (1):
- Gasu_19500 (signal peptidase subunit family protein)
